N-acetylneuraminate metabolism in Streptomyces gilvosporeus

Class: Amino-sugar metabolism. Proteins placed by automatic annotation (unreviewed entries).

Member: N-acylneuraminate cytidylyltransferase (EC 2.7.7.43). Genes: B1H19_25580 (A0A1V0TVV1)
  an N-acylneuraminate + CTP = a CMP-N-acyl-beta-neuraminate + diphosphate [RHEA:11344]
